Organism: Morus notabilis
Source: PlantRegMap
Method: promoter motif matches that lie in conserved elements or pass the FunTFBS conservation filter

Targets with a functional binding site (FunTFBS) (3):
hypothetical, L484_008338, L484_027347

Targets with a motif in a conserved element (104):
L484_012054, L484_019798, L484_009270, L484_006599, L484_025629, L484_020164, L484_017936, L484_006079, L484_021891, L484_015844, L484_023586, L484_017611, L484_008156, L484_016753, L484_012714, L484_027290, L484_010846, L484_004758, L484_006819, L484_021378, L484_009133, L484_011290, L484_005642, L484_006600, L484_013620,
L484_010770, L484_011179, L484_011455, L484_019521, L484_020631, L484_014286, L484_002081, L484_020945, L484_003219, L484_001416, L484_018965, L484_006301, L484_005378, L484_027342, L484_004107, L484_000679, L484_004514, L484_013033, L484_023588, L484_009431, L484_019148, L484_006764, L484_016791, L484_018578, L484_027195,
L484_023515, L484_008931, L484_023222, L484_012452, L484_007854, L484_023356, L484_019381, L484_020004, L484_018309, L484_015683, L484_012457, L484_009132, L484_027514, L484_010456, L484_020958, L484_005722, L484_011453, L484_027269, L484_015763, L484_010740, L484_018163, L484_023504, L484_004484, L484_012441, L484_021462,
L484_017626, L484_018097, L484_018003, L484_001418, L484_015819, L484_000876, L484_002509, L484_013129, L484_004106, L484_020488, L484_017824, L484_020056, L484_020117, L484_017219, L484_024310, L484_004092, L484_004262, L484_018399, L484_018560, L484_007939, L484_012962, L484_007993, L484_023128, L484_003327, L484_027958,
L484_015216, L484_024066, L484_023516, L484_007466

Regulon: L484_010322 targets
